Pathway: Aminobenzoate degradation - Shewanella sedimentimangrovi
KEGG pathway ssem00627
Organism: Shewanella sedimentimangrovi (Prokaryotes > Bacteria > other Gammaproteobacteria > Shewanella)
Projected from a reference pathway through KEGG orthologs, so not all of it need apply to this organism.
Only part of this genome's gene assignments is listed here.
Class: Metabolism > Xenobiotics biodegradation and metabolism

Reactions
- Benzoyl phosphate => Benzoate. Benzoyl phosphate + H2O <=> Benzoate + Orthophosphate (R01421, EC 3.6.1.7). Catalysed by acylphosphatase: JYB85_07055.
- Phenol => 4-Hydroxybenzoate. 4-Hydroxybenzoate <=> Phenol + CO2 (R01238, EC 4.1.1.61). Catalysed by flavin prenyltransferase: JYB85_14650.
